Acetyl-CoA biosynthesis in Acinetobacter tandoii DSM 14970 = CIP 107469

Class: Metabolic intermediate biosynthesis. Proteins placed by automatic annotation (unreviewed entries).

Sub-pathway: acetyl-CoA from acetate
Step 1 of 2: acetate kinase (EC 2.7.2.1). Genes: ackA (I593_03205, R9ASC0)
  acetate + ATP = acetyl phosphate + ADP [RHEA:11352]
Step 2 of 2: phosphate acetyltransferase (EC 2.3.1.8). Genes: I593_03206 (R9ASF5)
  acetyl-CoA + phosphate = acetyl phosphate + CoA [RHEA:19521]
